A KEGG organism pathway
Organism: Psychroflexus torquis (Prokaryotes > Bacteria > Bacteroidota > Psychroflexus)
Derived from the reference map by orthology, which does not show that the pathway is active here.

[Reactions]
  3-Hydroxy-3-(4-methylpent-3-en-1-yl)glutaryl-CoA => 7-Methyl-3-oxo-6-octenoyl-CoA. 3-Hydroxy-3-(4-methylpent-3-en-1-yl)glutaryl-CoA <=> 7-Methyl-3-oxo-6-octenoyl-CoA + Acetate (R08090, EC 4.1.3.4). Catalysed by hydroxymethylglutaryl-CoA lyase: P700755_003119.
  7-Methyl-3-oxo-6-octenoyl-CoA => 5-Methylhex-4-enoyl-CoA. 7-Methyl-3-oxo-6-octenoyl-CoA + CoA <=> 5-Methylhex-4-enoyl-CoA + Acetyl-CoA (R08091, EC 2.3.1.16). Catalysed by acetyl-CoA acyltransferase: P700755_003620.
  5-Methyl-3-oxo-4-hexenoyl-CoA => 3-Methylcrotonyl-CoA. 5-Methyl-3-oxo-4-hexenoyl-CoA + CoA <=> 3-Methylcrotonyl-CoA + Acetyl-CoA (R08095, EC 2.3.1.16). Catalysed by acetyl-CoA acyltransferase: P700755_003620.

[Other genes on the map]
  P700755_002669: 3-hydroxybutyryl-CoA dehydrogenase FadB [K00074; EC 1.1.1.157]

This pathway is Pinene, camphor and geraniol degradation - Psychroflexus torquis.
KEGG pathway ptq00907
Class: Metabolism > Metabolism of terpenoids and polyketides
